Organism: Celeribacter marinus. Proteins placed by automatic annotation (unreviewed entries).

Sub-pathway: (S)-malate from isocitrate
Step 2 of 2: malate synthase (EC 2.3.3.9). Genes: glcB (IMCC12053_2761, A0A0P0A7G9), glcB (IMCC12053_387, A0A0P0A8N9)
  glyoxylate + acetyl-CoA + H2O = (S)-malate + CoA + H(+) [RHEA:18181]

Pathway: glyoxylate cycle (carbohydrate metabolism) in Celeribacter marinus.
